# Predicted complex CCDC88B-CD2BP2
Organism: Homo sapiens
Complex Portal accession: CPX-14199

Components:
CCDC88B (Coiled-coil domain-containing protein 88B, UniProt A6NC98)
CD2BP2 (CD2 antigen cytoplasmic tail-binding protein 2, UniProt O95400)

hu.MAP: huMAP3_03365.1
Evidence: machine learning method evidence used in automatic assertion (ECO:0008004)